Heme A biosynthesis in Planococcus maritimus

Class: Porphyrin-containing compound metabolism. Proteins placed by automatic annotation (unreviewed entries).

Sub-pathway: heme A from heme O
Step 1 of 1: heme a synthase (EC 1.17.99.9). Genes: ctaA (H1Q58_10520, A0A7D7MGS5)
  Fe(II)-heme o + 2 A + H2O = Fe(II)-heme a + 2 AH2 [RHEA:63388]
